EMBL GEMs Carnobacterium viridans MPL 11: Amino acids and related molecules
Organism: Carnobacterium viridans MPL 11
11 reactions and 8 genes.
The model file names no subsystems; reactions are grouped by the subsystem or pathway that their identifiers have in BiGG, VMH, KEGG or MetaCyc, so a group may be only a fragment of its pathway.

- Acetyl-CoA + H2O + 2,3,4,5-Tetrahydrodipicolinate => CoA + N Acetyl L 2 amino 6 oxopimelate in the cytosol. Tetrahydrodipicolinate acetyltransferase (EC 2.3.1.-, 2.3.1.89), encoded by WP_035021756.1.
- L-Glutamate + N Acetyl L 2 amino 6 oxopimelate => 2-Oxoglutarate + N6 Acetyl LL 2 6 diaminopimelate in the cytosol. Acetyl L L diaminopimelate aminotransferase, encoded by WP_035022130.1.
- H2O + N6 Acetyl LL 2 6 diaminopimelate <=> LL-2,6-Diaminoheptanedioate + Acetate in the cytosol. N6 acetyl LL 2 6 diaminoheptanedioate amidohydrolase, encoded by WP_089978242.1.
- N2-Acetyl-L-ornithine + L-Glutamate <=> N-Acetyl-L-glutamate + L Ornithine in the cytosol. Ornithine transacetylase (EC 2.3.1.35), encoded by WP_081896469.1.
- Carbamoyl phosphate + L Ornithine <=> L-Citrulline + H+ + Phosphate in the cytosol. Ornithine carbamoyltransferase (EC 2.1.3.3), encoded by WP_089977929.1.
- O-Succinyl-L-homoserine + Methanethiol => H+ + L-Methionine + Succinate in the cytosol. O succinylhomoserine lyase  methanethiol (EC 4.2.99.9), no gene assigned.
- Hydrogen peroxide + L-Methionine => H2O + L methionine R oxide in the cytosol. L methionine R oxide  H2O2, encoded by WP_035021923.1.
- Reduced thioredoxin + L methionine R oxide => H2O + L-Methionine + Oxidized thioredoxin in the cytosol. L methionine R oxide reductase  trdrd, encoded by WP_035021923.1.
- Hydrogen peroxide + L-Methionine => H2O + L Methionine S oxide in the cytosol. L methionine S oxide reductase  H2O2, encoded by WP_035020935.1.
- Reduced thioredoxin + L Methionine S oxide => H2O + L-Methionine + Oxidized thioredoxin in the cytosol. L methionine S oxide reductase  trdrd (EC 1.8.4.13, 1.8.4.14), encoded by WP_035020935.1.
- L-Cysteine + H2O => H+ + Hydrogen sulfide + Ammonium + Pyruvate in the cytosol. Tryptophanase  L cysteine (EC 4.4.1.1, 4.4.1.28, 4.4.1.8), encoded by WP_089978127.1.